Protein biosynthesis > ribosome biogenesis > rRNA biosynthesis > ITS1 rRNA removal
Hordeum vulgare, MapMan bin assignment (PLAZA 5.0)

Identifier: 17.1.1.8
Parent bin: Protein biosynthesis > ribosome biogenesis > rRNA biosynthesis
Child terms with annotated genes: Protein biosynthesis > ribosome biogenesis > rRNA biosynthesis > ITS1 rRNA removal > assembly factor (BRX1) (2); Protein biosynthesis > ribosome biogenesis > rRNA biosynthesis > ITS1 rRNA removal > pre-rRNA cleavage factor (SLX9) (1); Protein biosynthesis > ribosome biogenesis > rRNA biosynthesis > ITS1 rRNA removal > pre-rRNA processing endonuclease (NOB1) (1)

Protein biosynthesis > ribosome biogenesis > rRNA biosynthesis > ITS1 rRNA removal > assembly factor (BRX1) (2):
Horvu_MOREX_2H01G648900, Horvu_MOREX_6H01G310500

Protein biosynthesis > ribosome biogenesis > rRNA biosynthesis > ITS1 rRNA removal > pre-rRNA cleavage factor (SLX9) (1):
- Horvu_MOREX_2H01G494300

Protein biosynthesis > ribosome biogenesis > rRNA biosynthesis > ITS1 rRNA removal > pre-rRNA processing endonuclease (NOB1) (1):
- Horvu_MOREX_6H01G045600
